MapMan bin: Phytohormone action > auxin > biosynthesis > indole-3-pyruvic acid (IPyA) pathway > tryptophan aminotransferase
Species: Vanilla planifolia
Database: MapMan bin assignment (PLAZA 5.0)
Identifier: 11.2.1.1.1
Parent bin: Phytohormone action > auxin > biosynthesis > indole-3-pyruvic acid (IPyA) pathway

Genes assigned to this bin (1):
- HPP92_008335
